MapMan bin: Cell wall organisation > cellulose > cellulose synthase complex (CSC) > CSC components > cellulose synthase (CesA)
Species: Malus domestica
Database: MapMan bin assignment (PLAZA 5.0)
Identifier: 21.1.1.1.1
Parent bin: Cell wall organisation > cellulose > cellulose synthase complex (CSC) > CSC components

Genes assigned to this bin (17):
MD00G1061000, MD00G1061100, MD00G1146900, MD02G1005600, MD02G1311600, MD05G1029400, MD05G1189500, MD05G1189700, MD05G1296600, MD07G1011100, MD08G1147200, MD10G1029800, MD10G1276500, MD15G1123200, MD15G1150200, MD15G1150300, MD15G1340200
